Lipid metabolism > lipid trafficking > endoplasmic reticulum-plastid lipid transfer > TGD lipid importer complex
Gossypium hirsutum, MapMan bin assignment (PLAZA 5.0)

Identifier: 5.8.2.2
Parent bin: Lipid metabolism > lipid trafficking > endoplasmic reticulum-plastid lipid transfer
Child terms with annotated genes: Lipid metabolism > lipid trafficking > endoplasmic reticulum-plastid lipid transfer > TGD lipid importer complex > permease component TGD1 (4); Lipid metabolism > lipid trafficking > endoplasmic reticulum-plastid lipid transfer > TGD lipid importer complex > substrate binding component TGD2 (5); Lipid metabolism > lipid trafficking > endoplasmic reticulum-plastid lipid transfer > TGD lipid importer complex > ATPase component TGD3 (3)

Lipid metabolism > lipid trafficking > endoplasmic reticulum-plastid lipid transfer > TGD lipid importer complex > permease component TGD1 (4):
- Gohir.A09G209100
- Gohir.A10G133200
- Gohir.D09G202500
- Gohir.D10G133600

Lipid metabolism > lipid trafficking > endoplasmic reticulum-plastid lipid transfer > TGD lipid importer complex > substrate binding component TGD2 (5):
- Gohir.A02G114100
- Gohir.A08G075500
- Gohir.A08G072300
- Gohir.D10G126900
- Gohir.A10G139900

Lipid metabolism > lipid trafficking > endoplasmic reticulum-plastid lipid transfer > TGD lipid importer complex > ATPase component TGD3 (3):
Gohir.D08G244900, Gohir.D04G026600, Gohir.A08G224566
